4-aminobutanoate degradation in Bipolaris maydis C5

Class: Amino-acid degradation. Proteins placed by automatic annotation (unreviewed entries).

Member: succinate-semialdehyde dehydrogenase (NAD(+)) (EC 1.2.1.24); succinate-semialdehyde dehydrogenase [NAD(P)(+)] (EC 1.2.1.16); succinate-semialdehyde dehydrogenase (NADP(+)) (EC 1.2.1.79). Genes: COCHEDRAFT_1031071 (M2U7B9)
  succinate semialdehyde + NAD(+) + H2O = succinate + NADH + 2 H(+) [RHEA:13217]
  succinate semialdehyde + NADP(+) + H2O = succinate + NADPH + 2 H(+) [RHEA:13213]
